Reactions with no subsystem in Saccharomyces cerevisiae S288C (part 16 of 21)
Subsystem of ecYeastGEM_batch (ecModels, model), a genome-scale metabolic model of Saccharomyces cerevisiae S288C. It holds 4361 reactions and 1138 genes.

3200. draw_prot_Q07830
   115.633 prot_pool -> prot_Q07830  (cytoplasm)
   Genes: GPI13

3201. draw_prot_Q07923
   21.2804 prot_pool -> prot_Q07923  (cytoplasm)
   Genes: LOT6

3202. draw_prot_Q07938
   37.8562 prot_pool -> prot_Q07938  (cytoplasm)
   Genes: MEU1

3203. draw_prot_Q07950
   62.4459 prot_pool -> prot_Q07950  (cytoplasm)
   Genes: YEH2

3204. zymosteryl ester hydrolase (16:1), cell envelope (No1)
   H2O [cell envelope] + zymosteryl palmitoleate [cell envelope] + 0.079365 prot_Q07950 [cytoplasm] -> H+ [cell envelope] + zymosterol [cell envelope] + palmitoleate [cell envelope]
   Genes: YEH2

3205. zymosteryl ester hydrolase (18:1), cell envelope (No1)
   H2O [cell envelope] + zymosteryl oleate [cell envelope] + 0.079365 prot_Q07950 [cytoplasm] -> H+ [cell envelope] + zymosterol [cell envelope] + oleate [cell envelope]
   Genes: YEH2

3206. draw_prot_Q07993
   38.5999 prot_pool -> prot_Q07993  (cytoplasm)
   Genes: XYL2

3207. draw_prot_Q08108
   75.0763 prot_pool -> prot_Q08108  (cytoplasm)
   Genes: PLB3

3208. draw_prot_Q08220
   55.8145 prot_pool -> prot_Q08220  (cytoplasm)
   Genes: GSH2

3209. draw_prot_Q08224
   61.2685 prot_pool -> prot_Q08224  (cytoplasm)
   Genes: THI20

3210. draw_prot_Q08227
   43.7984 prot_pool -> prot_Q08227  (cytoplasm)
   Genes: INP54

3211. draw_prot_Q08234
   145.071 prot_pool -> prot_Q08234  (cytoplasm)
   Genes: YOL075C

3212. Broad-range acid phosphatase DET1 (EC 3.1.3.-) (Decreased ergosterol transport protein 1) (No2)
   pmet_r_4225 + 1.4775e-06 prot_Q08234 -> ADP + H+ + phosphate + sterols  (cytoplasm)
   Genes: YOL075C

3213. Broad-range acid phosphatase DET1 (EC 3.1.3.-) (Decreased ergosterol transport protein 1) (reversible) (arm)
   ADP + H+ + phosphate + sterols -> pmet_r_4225_REV  (cytoplasm)
   Genes: DET1 or YOL075C

3214. Broad-range acid phosphatase DET1 (EC 3.1.3.-) (Decreased ergosterol transport protein 1) (reversible) (No1)
   3.8052e-06 prot_Q99288 [cytoplasm] + pmet_r_4225_REV [cytoplasm] -> ATP [cytoplasm] + H2O [cytoplasm] + sterols [extracellular]
   Genes: DET1

3215. Broad-range acid phosphatase DET1 (EC 3.1.3.-) (Decreased ergosterol transport protein 1) (arm)
   ATP [cytoplasm] + H2O [cytoplasm] + sterols [extracellular] -> pmet_r_4225 [cytoplasm]
   Genes: DET1 or YOL075C

3216. Broad-range acid phosphatase DET1 (EC 3.1.3.-) (Decreased ergosterol transport protein 1) (No1)
   pmet_r_4225 + 1.4775e-06 prot_Q99288 -> ADP + H+ + phosphate + sterols  (cytoplasm)
   Genes: DET1

3217. Broad-range acid phosphatase DET1 (EC 3.1.3.-) (Decreased ergosterol transport protein 1) (reversible) (No2)
   3.8052e-06 prot_Q08234 [cytoplasm] + pmet_r_4225_REV [cytoplasm] -> ATP [cytoplasm] + H2O [cytoplasm] + sterols [extracellular]
   Genes: YOL075C

3218. draw_prot_Q08295
   68.6237 prot_pool -> prot_Q08295  (cytoplasm)
   Genes: IMA2

3219. draw_prot_Q08361
   15.7217 prot_pool -> prot_Q08361  (cytoplasm)
   Genes: AAD15

3220. draw_prot_Q08438
   73.6486 prot_pool -> prot_Q08438  (cytoplasm)
   Genes: VHS3

3221. draw_prot_Q08548
   72.2271 prot_pool -> prot_Q08548  (cytoplasm)
   Genes: ALE1

3222. draw_prot_Q08558
   30.0575 prot_pool -> prot_Q08558  (cytoplasm)
   Genes: DCI1

3223. delta(3,5)-delta(2,4)-dienoyl-CoA isomerase (trans-3,cis-5-dodecadienoyl-CoA) (No1)
   trans-3,cis-5-dodecadienoyl-CoA [peroxisome] + 4.2735e-05 prot_Q08558 [cytoplasm] -> trans-2,trans-4-dodecadienoyl-CoA [peroxisome]
   Genes: DCI1

3224. delta(3,5)-delta(2,4)-dienoyl-CoA isomerase (trans-3,cis-5-tetradecadienoyl-CoA) (No1)
   trans-3,cis-5-tetradecadienoyl-CoA [peroxisome] + 4.2735e-05 prot_Q08558 [cytoplasm] -> trans-2,trans-4-tetradecadienoyl-CoA [peroxisome]
   Genes: DCI1

3225. draw_prot_Q08645
   62.1507 prot_pool -> prot_Q08645  (cytoplasm)
   Genes: MET7

3226. draw_prot_Q08650
   47.7107 prot_pool -> prot_Q08650  (cytoplasm)
   Genes: DGA1

3227. draw_prot_Q08686
   34.2186 prot_pool -> prot_Q08686  (cytoplasm)
   Genes: TUM1

3228. draw_prot_Q08742
   16.6971 prot_pool -> prot_Q08742  (cytoplasm)
   Genes: RDL2

3229. draw_prot_Q08905
   80.5882 prot_pool -> prot_Q08905  (cytoplasm)
   Genes: FRE3

3230. draw_prot_Q08908
   80.2914 prot_pool -> prot_Q08908  (cytoplasm)
   Genes: FRE5

3231. draw_prot_Q08911
   41.7138 prot_pool -> prot_Q08911  (cytoplasm)
   Genes: FDH1

3232. draw_prot_Q08914
   25.9261 prot_pool -> prot_Q08914  (cytoplasm)
   Genes: HSP33

3233. draw_prot_Q08959
   37.0694 prot_pool -> prot_Q08959  (cytoplasm)
   Genes: PGC1

3234. draw_prot_Q08975
   61.3336 prot_pool -> prot_Q08975  (cytoplasm)
   Genes: THI21

3235. draw_prot_Q08985
   36.6681 prot_pool -> prot_Q08985  (cytoplasm)
   Genes: SAM4

3236. draw_prot_Q08992
   25.9401 prot_pool -> prot_Q08992  (cytoplasm)
   Genes: HSP32

3237. draw_prot_Q10740
   77.3519 prot_pool -> prot_Q10740  (cytoplasm)
   Genes: LAP2

3238. leukotriene A4 hydrolase (No1)
   H2O + leukotriene A4 + 1.382e-05 prot_Q10740 -> (5S,6S)-di-HETE  (cytoplasm)
   Genes: LAP2

3239. leukotriene A4 hydrolase (reversible) (No1)
   (5S,6S)-di-HETE + 5.3419e-05 prot_Q10740 -> H2O + leukotriene A4  (cytoplasm)
   Genes: LAP2

3240. leukotriene A4 hydrolase (No1)
   H2O + leukotriene A4 + 1.382e-05 prot_Q10740 -> Delta(6)-trans,Delta(8)-cis-leukotriene B4  (cytoplasm)
   Genes: LAP2

3241. leukotriene A4 hydrolase (reversible) (No1)
   Delta(6)-trans,Delta(8)-cis-leukotriene B4 + 5.3419e-05 prot_Q10740 -> H2O + leukotriene A4  (cytoplasm)
   Genes: LAP2

3242. leukotriene A4 hydrolase (No1)
   H2O + leukotriene A4 + 1.382e-05 prot_Q10740 -> leukotriene B4  (cytoplasm)
   Genes: LAP2

3243. leukotriene A4 hydrolase (reversible) (No1)
   leukotriene B4 + 5.3419e-05 prot_Q10740 -> H2O + leukotriene A4  (cytoplasm)
   Genes: LAP2

3244. leukotriene A4 hydrolase (No1)
   H2O [nucleus] + leukotriene A4 [nucleus] + 1.382e-05 prot_Q10740 [cytoplasm] -> (5S,6S)-di-HETE [nucleus]
   Genes: LAP2

3245. leukotriene A4 hydrolase (reversible) (No1)
   (5S,6S)-di-HETE [nucleus] + 5.3419e-05 prot_Q10740 [cytoplasm] -> H2O [nucleus] + leukotriene A4 [nucleus]
   Genes: LAP2

3246. leukotriene A4 hydrolase (No1)
   H2O [nucleus] + leukotriene A4 [nucleus] + 1.382e-05 prot_Q10740 [cytoplasm] -> Delta(6)-trans,Delta(8)-cis-leukotriene B4 [nucleus]
   Genes: LAP2

3247. leukotriene A4 hydrolase (reversible) (No1)
   Delta(6)-trans,Delta(8)-cis-leukotriene B4 [nucleus] + 5.3419e-05 prot_Q10740 [cytoplasm] -> H2O [nucleus] + leukotriene A4 [nucleus]
   Genes: LAP2

3248. leukotriene A4 hydrolase (No1)
   H2O [nucleus] + leukotriene A4 [nucleus] + 1.382e-05 prot_Q10740 [cytoplasm] -> leukotriene B4 [nucleus]
   Genes: LAP2

3249. leukotriene A4 hydrolase (reversible) (No1)
   leukotriene B4 [nucleus] + 5.3419e-05 prot_Q10740 [cytoplasm] -> H2O [nucleus] + leukotriene A4 [nucleus]
   Genes: LAP2

3250. draw_prot_Q12001
   62.7824 prot_pool -> prot_Q12001  (cytoplasm)
   Genes: ALG6

3251. draw_prot_Q12031
   64.9752 prot_pool -> prot_Q12031  (cytoplasm)
   Genes: ICL2

3252. draw_prot_Q12036
   19.9729 prot_pool -> prot_Q12036  (cytoplasm)
   Genes: PPT2

3253. acyl carrier protein synthase (No1)
   CoA [mitochondrion] + H2O [mitochondrion] + 0.0011574 prot_Q12036 [cytoplasm] -> adenosine 3',5'-bismonophosphate [mitochondrion] + 2 H+ [mitochondrion] + pantetheine 4'-phosphate [mitochondrion]
   Genes: PPT2

3254. adenosine 3',5'-bisphosphate transport (reversible)
   adenosine 3',5'-bismonophosphate [mitochondrion] -> adenosine 3',5'-bismonophosphate [cytoplasm]
   Genes: MRX21

3255. adenosine 3',5'-bisphosphate transport
   adenosine 3',5'-bismonophosphate [cytoplasm] -> adenosine 3',5'-bismonophosphate [mitochondrion]
   Genes: MRX21

3256. PAP uniport (reversible)
   adenosine 3',5'-bismonophosphate [cytoplasm] -> adenosine 3',5'-bismonophosphate [extracellular]

3257. PAP uniport
   adenosine 3',5'-bismonophosphate [extracellular] -> adenosine 3',5'-bismonophosphate [cytoplasm]

3258. panthetheine-phosphate adenylyltransferase
   ATP + H+ + pantetheine 4'-phosphate -> 3'-dephospho-CoA + diphosphate  (mitochondrion)

3259. panthetheine 4'-phosphate transport (reversible)
   pantetheine 4'-phosphate [mitochondrion] -> pantetheine 4'-phosphate [cytoplasm]

3260. panthetheine 4'-phosphate transport
   pantetheine 4'-phosphate [cytoplasm] -> pantetheine 4'-phosphate [mitochondrion]

3261. draw_prot_Q12040
   26.1762 prot_pool -> prot_Q12040  (cytoplasm)
   Genes: YOR283W

3262. draw_prot_Q12043
   84.7151 prot_pool -> prot_Q12043  (cytoplasm)
   Genes: TGL5

3263. draw_prot_Q12051
   38.6511 prot_pool -> prot_Q12051  (cytoplasm)
   Genes: BTS1

3264. draw_prot_Q12055
   22.7229 prot_pool -> prot_Q12055  (cytoplasm)
   Genes: FAP7

3265. draw_prot_Q12068
   38.169 prot_pool -> prot_Q12068  (cytoplasm)
   Genes: GRE2

3266. lactaldehyde dehydrogenase (No1)
   (S)-lactaldehyde + H2O + NAD + 2.4582e-06 prot_Q12068 -> (S)-lactate + 2 H+ + NADH  (cytoplasm)
   Genes: GRE2

3267. draw_prot_Q12074
   33.3236 prot_pool -> prot_Q12074  (cytoplasm)
   Genes: SPE3

3268. draw_prot_Q12084
   26.5948 prot_pool -> prot_Q12084  (cytoplasm)
   Genes: DAS2

3269. draw_prot_Q12109
   49.3497 prot_pool -> prot_Q12109  (cytoplasm)
   Genes: WRS1

3270. draw_prot_Q12122
   48.5937 prot_pool -> prot_Q12122  (cytoplasm)
   Genes: LYS21

3271. draw_prot_Q12154
   39.3533 prot_pool -> prot_Q12154  (cytoplasm)
   Genes: GET3

3272. draw_prot_Q12165
   17.0202 prot_pool -> prot_Q12165  (cytoplasm)
   Genes: ATP16

3273. draw_prot_Q12166
   67.1995 prot_pool -> prot_Q12166  (cytoplasm)
   Genes: LEU9

3274. draw_prot_Q12178
   17.5068 prot_pool -> prot_Q12178  (cytoplasm)
   Genes: FCY1

3275. draw_prot_Q12184
   18.9323 prot_pool -> prot_Q12184  (cytoplasm)
   Genes: YAH1

3276. 3-hexaprenyl-4,5-dihydroxybenzoate hydroxylase (No1)
   pmet_r_0043 + 5.4897e-06 prot_Q12184 -> 3-hexaprenyl-4,5-dihydroxybenzoic acid  (cytoplasm)
   Genes: YAH1

3277. draw_prot_Q12189
   28.2578 prot_pool -> prot_Q12189  (cytoplasm)
   Genes: RKI1

3278. draw_prot_Q12198
   64.2224 prot_pool -> prot_Q12198  (cytoplasm)
   Genes: HSU1

3279. draw_prot_Q12205
   96.9963 prot_pool -> prot_Q12205  (cytoplasm)
   Genes: MNL2

3280. draw_prot_Q12209
   78.9478 prot_pool -> prot_Q12209  (cytoplasm)
   Genes: FRE8

3281. draw_prot_Q12211
   62.1418 prot_pool -> prot_Q12211  (cytoplasm)
   Genes: PUS1

3282. draw_prot_Q12233
   12.9209 prot_pool -> prot_Q12233  (cytoplasm)
   Genes: ATP20

3283. draw_prot_Q12246
   69.6386 prot_pool -> prot_Q12246  (cytoplasm)
   Genes: LCB4

3284. draw_prot_Q12265
   53.5044 prot_pool -> prot_Q12265  (cytoplasm)
   Genes: PRS5

3285. draw_prot_Q12271
   124.576 prot_pool -> prot_Q12271  (cytoplasm)
   Genes: INP53

3286. draw_prot_Q12283
   40.7069 prot_pool -> prot_Q12283  (cytoplasm)
   Genes: MCT1

3287. draw_prot_Q12305
   15.4131 prot_pool -> prot_Q12305  (cytoplasm)
   Genes: RDL1

3288. draw_prot_Q12320
   32.3385 prot_pool -> prot_Q12320  (cytoplasm)
   Genes: GLO4

3289. draw_prot_Q12333
   70.9047 prot_pool -> prot_Q12333  (cytoplasm)
   Genes: FRE7

3290. draw_prot_Q12349
   14.1276 prot_pool -> prot_Q12349  (cytoplasm)
   Genes: ATP14

3291. draw_prot_Q12358
   46.9822 prot_pool -> prot_Q12358  (cytoplasm)
   Genes: JLP1

3292. draw_prot_Q12362
   67.035 prot_pool -> prot_Q12362  (cytoplasm)
   Genes: RIB2

3293. draw_prot_Q12382
   32.8398 prot_pool -> prot_Q12382  (cytoplasm)
   Genes: DGK1

3294. draw_prot_Q12385
   45.1402 prot_pool -> prot_Q12385  (cytoplasm)
   Genes: ICT1

3295. draw_prot_Q12390
   26.3393 prot_pool -> prot_Q12390  (cytoplasm)
   Genes: GTT2

3296. Glutathione S-transferase 1 (EC 2.5.1.18) (GST-I) (No1)
   glutathione [mitochondrion] + RX [mitochondrion] + 2.5184e-05 prot_Q12390 [cytoplasm] -> HX [mitochondrion] + R-S-glutathione [mitochondrion]
   Genes: GTT2

3297. Glutathione S-transferase 1 (EC 2.5.1.18) (GST-I) (reversible) (No1)
   HX [mitochondrion] + R-S-glutathione [mitochondrion] + 7.2755e-06 prot_Q12390 [cytoplasm] -> glutathione [mitochondrion] + RX [mitochondrion]
   Genes: GTT2

3298. glutathione peroxidase, mitochondria
   2 glutathione + hydrogen peroxide -> glutathione disulfide + 2 H2O  (mitochondrion)
   Genes: GRX5
   Note: NOTES: rxnDirection curated (PR #227)

3299. draw_prot_Q12428
   57.683 prot_pool -> prot_Q12428  (cytoplasm)
   Genes: PDH1

3300. draw_prot_Q12429
   77.9398 prot_pool -> prot_Q12429  (cytoplasm)
   Genes: DPH6

3301. diphthine:ammonia ligase (AMP-forming) (No1)
   ammonium + ATP + Peptide diphthine + 5.2709e-06 prot_Q12429 -> AMP + diphosphate + H+ + Peptide diphthamide  (cytoplasm)
   Genes: DPH6

3302. draw_prot_Q12447
   21.9472 prot_pool -> prot_Q12447  (cytoplasm)
   Genes: PAA1

3303. draw_prot_Q12452
   39.7242 prot_pool -> prot_Q12452  (cytoplasm)
   Genes: ERG27

3304. draw_prot_Q12455
   34.0904 prot_pool -> prot_Q12455  (cytoplasm)
   Genes: SPE4

3305. draw_prot_Q12458
   34.7546 prot_pool -> prot_Q12458  (cytoplasm)
   Genes: YPR1

3306. draw_prot_Q12471
   45.317 prot_pool -> prot_Q12471  (cytoplasm)
   Genes: PFK27

3307. draw_prot_Q12473
   81.9882 prot_pool -> prot_Q12473  (cytoplasm)
   Genes: FRE6

3308. draw_prot_Q12494
   119.549 prot_pool -> prot_Q12494  (cytoplasm)
   Genes: KCS1

3309. draw_prot_Q12524
   39.7544 prot_pool -> prot_Q12524  (cytoplasm)
   Genes: PCD1

3310. 8-oxo-dGTP diphosphohydrolase (No1)
   H2O [peroxisome] + 8-oxo-dGTP [peroxisome] + 0.00010893 prot_Q12524 [cytoplasm] -> diphosphate [peroxisome] + H+ [peroxisome] + 8-oxo-dGMP [peroxisome]
   Genes: PCD1

3311. draw_prot_Q12525
   36.7144 prot_pool -> prot_Q12525  (cytoplasm)
   Genes: MHT1

3312. draw_prot_Q12674
   188.317 prot_pool -> prot_Q12674  (cytoplasm)
   Genes: DNF3

3313. Probable phospholipid-transporting ATPase DNF3 (EC 3.6.3.1) (Aminophospholipid translocase) (APT) (Phospholipid translocase) (PLT) (No1)
   H2O [endoplasmic reticulum membrane] + ATP [endoplasmic reticulum membrane] + phospholipid [endoplasmic reticulum membrane] + 2.1786e-06 prot_Q12674 [cytoplasm] -> H+ [endoplasmic reticulum membrane] + phosphate [endoplasmic reticulum membrane] + phospholipid [Golgi membrane] + ADP [endoplasmic reticulum membrane]
   Genes: DNF3

3314. draw_prot_Q12675
   182.617 prot_pool -> prot_Q12675  (cytoplasm)
   Genes: DNF2

3315. O-Phosphoryl-Ethanolamine transport in via proton symport (No1)
   H+ [extracellular] + O-phosphoethanolamine [extracellular] + 2.1786e-06 prot_Q12675 [cytoplasm] -> H+ [cytoplasm] + O-phosphoethanolamine [cytoplasm]
   Genes: DNF2

3316. O-phosphoethanolamine transport
   H+ [cytoplasm] + O-phosphoethanolamine [cytoplasm] -> H+ [endoplasmic reticulum] + O-phosphoethanolamine [endoplasmic reticulum]
   Note: NOTES: added after Gapfilling (PR #185); seed:rxn05716; unknown transporter

3317. O-phosphoethanolamine transport (reversible)
   H+ [endoplasmic reticulum] + O-phosphoethanolamine [endoplasmic reticulum] -> H+ [cytoplasm] + O-phosphoethanolamine [cytoplasm]
   Note: NOTES: added after Gapfilling (PR #185); seed:rxn05716; unknown transporter

3318. O-Phosphoryl-Ethanolamine transport in via proton symport (reversible) (No1)
   H+ [cytoplasm] + O-phosphoethanolamine [cytoplasm] + 2.1786e-06 prot_Q12675 [cytoplasm] -> H+ [extracellular] + O-phosphoethanolamine [extracellular]
   Genes: DNF2

3319. draw_prot_Q12676
   47.8506 prot_pool -> prot_Q12676  (cytoplasm)
   Genes: FOL3

3320. draw_prot_Q12680
   238.099 prot_pool -> prot_Q12680  (cytoplasm)
   Genes: GLT1

3321. draw_prot_Q12691
   120.295 prot_pool -> prot_Q12691  (cytoplasm)
   Genes: ENA5

3322. draw_prot_Q12746
   35.2869 prot_pool -> prot_Q12746  (cytoplasm)
   Genes: PGA3

3323. draw_prot_Q3E731
   11.1054 prot_pool -> prot_Q3E731  (cytoplasm)
   Genes: COX19

3324. draw_prot_Q3E790
   9.5791 prot_pool -> prot_Q3E790  (cytoplasm)
   Genes: TSC3

3325. draw_prot_Q99190
   36.7673 prot_pool -> prot_Q99190  (cytoplasm)
   Genes: TSC13

3326. draw_prot_Q99258
   22.5675 prot_pool -> prot_Q99258  (cytoplasm)
   Genes: RIB3

3327. draw_prot_Q99288
   39.1716 prot_pool -> prot_Q99288  (cytoplasm)
   Genes: DET1

3328. draw_prot_Q99312
   51.3295 prot_pool -> prot_Q99312  (cytoplasm)
   Genes: ISN1

3329. draw_prot_Q99321
   21.5722 prot_pool -> prot_Q99321  (cytoplasm)
   Genes: DDP1

3330. geranylgeranyltranstransferase
   geranylgeranyl diphosphate + isopentenyl diphosphate -> diphosphate + pentaprenyl diphosphate  (cytoplasm)

3331. pentaprenyl diphosphate transport
   pentaprenyl diphosphate [cytoplasm] -> pentaprenyl diphosphate [mitochondrion]

3332. pentaprenyl diphosphate transport (reversible)
   pentaprenyl diphosphate [mitochondrion] -> pentaprenyl diphosphate [cytoplasm]

3333. spontaneous cis-aconitate(3-) to trans-aconitate
   cis-aconitate -> trans-aconitate  (mitochondrion)

3334. spontaneous cis-aconitate(3-) to trans-aconitate (reversible)
   trans-aconitate -> cis-aconitate  (mitochondrion)

3335. spontaneous cis-aconitate(3-) to trans-aconitate
   cis-aconitate -> trans-aconitate  (cytoplasm)

3336. spontaneous cis-aconitate(3-) to trans-aconitate (reversible)
   trans-aconitate -> cis-aconitate  (cytoplasm)

3337. fatty-acid--CoA ligase (behenate), ER membrane
   CoA + ATP + behenate -> docosanoyl-CoA + AMP + diphosphate  (endoplasmic reticulum membrane)
   Genes: FAT1

3338. fatty-acid--CoA ligase (behenate), ER membrane (reversible)
   docosanoyl-CoA + AMP + diphosphate -> CoA + ATP + behenate  (endoplasmic reticulum membrane)
   Genes: FAT1

3339. docosanoyl-CoA transport, cytoplasm-ER membrane (reversible)
   docosanoyl-CoA [endoplasmic reticulum membrane] -> docosanoyl-CoA [cytoplasm]

3340. docosanoyl-CoA transport, cytoplasm-ER membrane
   docosanoyl-CoA [cytoplasm] -> docosanoyl-CoA [endoplasmic reticulum membrane]

3341. docosanoyl-CoA transport, lipid particle-cytoplasm (reversible)
   docosanoyl-CoA [cytoplasm] -> docosanoyl-CoA [lipid particle]

3342. docosanoyl-CoA transport, lipid particle-cytoplasm
   docosanoyl-CoA [lipid particle] -> docosanoyl-CoA [cytoplasm]

3343. docosanoyl-CoA transport, cell envelope-cytoplasm (reversible)
   docosanoyl-CoA [cytoplasm] -> docosanoyl-CoA [cell envelope]

3344. docosanoyl-CoA transport, cell envelope-cytoplasm
   docosanoyl-CoA [cell envelope] -> docosanoyl-CoA [cytoplasm]

3345. fatty-acid--CoA ligase (behenate), lipid particle (reversible)
   diphosphate + AMP + docosanoyl-CoA -> CoA + ATP + behenate  (lipid particle)
   Genes: FAT1

3346. fatty-acid--CoA ligase (behenate), lipid particle
   CoA + ATP + behenate -> diphosphate + AMP + docosanoyl-CoA  (lipid particle)
   Genes: FAT1

3347. fatty-acid--CoA ligase (lignoceric acid), ER membrane
   CoA + ATP + lignoceric acid -> tetracosanoyl-CoA + AMP + diphosphate  (endoplasmic reticulum membrane)
   Genes: FAT1

3348. fatty-acid--CoA ligase (lignoceric acid), ER membrane (reversible)
   tetracosanoyl-CoA + AMP + diphosphate -> CoA + ATP + lignoceric acid  (endoplasmic reticulum membrane)
   Genes: FAT1

3349. lignoceric acid transport, ER membrane-lipid particle
   lignoceric acid [endoplasmic reticulum membrane] -> lignoceric acid [lipid particle]

3350. fatty-acid--CoA ligase (lignoceric acid), lipid particle
   CoA + ATP + lignoceric acid -> diphosphate + AMP + tetracosanoyl-CoA  (lipid particle)
   Genes: FAT1

3351. tetracosanoyl-CoA transport, lipid particle-cytoplasm
   tetracosanoyl-CoA [lipid particle] -> tetracosanoyl-CoA [cytoplasm]

3352. tetracosanoyl-CoA transport
   tetracosanoyl-CoA [cytoplasm] -> tetracosanoyl-CoA [endoplasmic reticulum]

3353. tetracosanoyl-CoA transport (reversible)
   tetracosanoyl-CoA [endoplasmic reticulum] -> tetracosanoyl-CoA [cytoplasm]

3354. tetracosanoyl-CoA transport, cytoplasm-ER membrane
   tetracosanoyl-CoA [cytoplasm] -> tetracosanoyl-CoA [endoplasmic reticulum membrane]

3355. tetracosanoyl-CoA transport, cytoplasm-ER membrane (reversible)
   tetracosanoyl-CoA [endoplasmic reticulum membrane] -> tetracosanoyl-CoA [cytoplasm]

3356. tetracosanoyl-CoA transport, lipid particle-cytoplasm (reversible)
   tetracosanoyl-CoA [cytoplasm] -> tetracosanoyl-CoA [lipid particle]

3357. fatty-acid--CoA ligase (lignoceric acid), lipid particle (reversible)
   diphosphate + AMP + tetracosanoyl-CoA -> CoA + ATP + lignoceric acid  (lipid particle)
   Genes: FAT1

3358. lignoceric acid transport, ER membrane-lipid particle (reversible)
   lignoceric acid [lipid particle] -> lignoceric acid [endoplasmic reticulum membrane]

3359. lignoceric acid transport, ER membrane-ER
   lignoceric acid [endoplasmic reticulum membrane] -> lignoceric acid [endoplasmic reticulum]

3360. lignoceric acid transport, ER membrane-ER (reversible)
   lignoceric acid [endoplasmic reticulum] -> lignoceric acid [endoplasmic reticulum membrane]

3361. lignoceric acid transport, cell envelope-ER membrane (reversible)
   lignoceric acid [endoplasmic reticulum membrane] -> lignoceric acid [cell envelope]

3362. lignoceric acid transport, cell envelope-ER membrane
   lignoceric acid [cell envelope] -> lignoceric acid [endoplasmic reticulum membrane]

3363. tetracosanoyl-CoA transport, cell envelope-cytoplasm (reversible)
   tetracosanoyl-CoA [cytoplasm] -> tetracosanoyl-CoA [cell envelope]

3364. tetracosanoyl-CoA transport, cell envelope-cytoplasm
   tetracosanoyl-CoA [cell envelope] -> tetracosanoyl-CoA [cytoplasm]

3365. fatty-acid--CoA ligase (cerotic acid), ER membrane
   CoA + ATP + cerotic acid -> hexacosanoyl-CoA + AMP + diphosphate  (endoplasmic reticulum membrane)
   Genes: FAT1

3366. fatty-acid--CoA ligase (cerotic acid), ER membrane (reversible)
   hexacosanoyl-CoA + AMP + diphosphate -> CoA + ATP + cerotic acid  (endoplasmic reticulum membrane)
   Genes: FAT1

3367. cerotic acid transport, ER membrane-lipid particle
   cerotic acid [endoplasmic reticulum membrane] -> cerotic acid [lipid particle]

3368. fatty-acid--CoA ligase (cerotic acid), lipid particle
   CoA + ATP + cerotic acid -> diphosphate + AMP + hexacosanoyl-CoA  (lipid particle)
   Genes: FAT1

3369. hexacosanoyl-CoA transport, lipid particle-cytoplasm
   hexacosanoyl-CoA [lipid particle] -> hexacosanoyl-CoA [cytoplasm]

3370. hexacosanoyl-CoA transport
   hexacosanoyl-CoA [cytoplasm] -> hexacosanoyl-CoA [endoplasmic reticulum]

3371. hexacosanoyl-CoA transport (reversible)
   hexacosanoyl-CoA [endoplasmic reticulum] -> hexacosanoyl-CoA [cytoplasm]

3372. hexacosanoyl-CoA transport, cytoplasm-ER membrane
   hexacosanoyl-CoA [cytoplasm] -> hexacosanoyl-CoA [endoplasmic reticulum membrane]

3373. hexacosanoyl-CoA transport, cytoplasm-ER membrane (reversible)
   hexacosanoyl-CoA [endoplasmic reticulum membrane] -> hexacosanoyl-CoA [cytoplasm]

3374. hexacosanoyl-CoA transport, lipid particle-cytoplasm (reversible)
   hexacosanoyl-CoA [cytoplasm] -> hexacosanoyl-CoA [lipid particle]

3375. fatty-acid--CoA ligase (cerotic acid), lipid particle (reversible)
   diphosphate + AMP + hexacosanoyl-CoA -> CoA + ATP + cerotic acid  (lipid particle)
   Genes: FAT1

3376. cerotic acid transport, ER membrane-lipid particle (reversible)
   cerotic acid [lipid particle] -> cerotic acid [endoplasmic reticulum membrane]

3377. cerotic acid transport, ER membrane-ER
   cerotic acid [endoplasmic reticulum membrane] -> cerotic acid [endoplasmic reticulum]

3378. cerotic acid transport, ER membrane-ER (reversible)
   cerotic acid [endoplasmic reticulum] -> cerotic acid [endoplasmic reticulum membrane]

3379. cerotic acid transport, cell envelope-ER membrane (reversible)
   cerotic acid [endoplasmic reticulum membrane] -> cerotic acid [cell envelope]

3380. cerotic acid transport, cell envelope-ER membrane
   cerotic acid [cell envelope] -> cerotic acid [endoplasmic reticulum membrane]

3381. hexacosanoyl-CoA transport, cell envelope-cytoplasm (reversible)
   hexacosanoyl-CoA [cytoplasm] -> hexacosanoyl-CoA [cell envelope]

3382. hexacosanoyl-CoA transport, cell envelope-cytoplasm
   hexacosanoyl-CoA [cell envelope] -> hexacosanoyl-CoA [cytoplasm]

3383. (R)-mevalonate transport
   (R)-mevalonate [extracellular] -> (R)-mevalonate [cytoplasm]

3384. (R)-mevalonate transport (reversible)
   (R)-mevalonate [cytoplasm] -> (R)-mevalonate [extracellular]

3385. (R,R)-butanediol transport
   (R,R)-2,3-butanediol [cytoplasm] -> (R,R)-2,3-butanediol [extracellular]

3386. (R,R)-butanediol transport (reversible)
   (R,R)-2,3-butanediol [extracellular] -> (R,R)-2,3-butanediol [cytoplasm]

3387. 5-formyltetrahydrofolic acid transport
   5-formyltetrahydrofolic acid [extracellular] -> 5-formyltetrahydrofolic acid [cytoplasm]

3388. 5-formyltetrahydrofolic acid transport (reversible)
   5-formyltetrahydrofolic acid [cytoplasm] -> 5-formyltetrahydrofolic acid [extracellular]

3389. choline transport
   choline [extracellular] + H+ [extracellular] -> choline [cytoplasm] + H+ [cytoplasm]
   Genes: HNM1

3390. Protein PNS1 (pH nine-sensitive protein 1)
   choline [cytoplasm] -> choline [extracellular]
   Genes: PNS1
   Note: NOTES: added after new annotation (PR #142)

3391. Protein PNS1 (pH nine-sensitive protein 1) (reversible)
   choline [extracellular] -> choline [cytoplasm]
   Genes: PNS1
   Note: NOTES: added after new annotation (PR #142)

3392. choline transport (reversible)
   choline [cytoplasm] -> choline [cell envelope]
   Genes: HNM1 or PNS1

3393. choline transport
   choline [cell envelope] -> choline [cytoplasm]
   Genes: HNM1 or PNS1

3394. CTP transport
   CMP [mitochondrion] + CTP [cytoplasm] + H+ [cytoplasm] -> CMP [cytoplasm] + CTP [mitochondrion] + H+ [mitochondrion]
   Genes: RIM2

3395. CTP/CMP antiport
   CMP [mitochondrion] + CTP [cytoplasm] + 2 H+ [cytoplasm] -> CMP [cytoplasm] + CTP [mitochondrion] + 2 H+ [mitochondrion]
   Genes: RIM2

3396. ergosterol transport
   ergosterol [extracellular] -> ergosterol [cytoplasm]
   Genes: PDR11 or AUS1

3397. ergosterol transport
   ergosterol [cytoplasm] -> ergosterol [lipid particle]

3398. ergosterol transport (reversible)
   ergosterol [lipid particle] -> ergosterol [cytoplasm]

3399. ergosterol transport, cytoplasm-ER membrane
   ergosterol [cytoplasm] -> ergosterol [endoplasmic reticulum membrane]

3400. ergosterol transport, cytoplasm-ER membrane (reversible)
   ergosterol [endoplasmic reticulum membrane] -> ergosterol [cytoplasm]

3401. ergosterol transport (reversible)
   ergosterol [cytoplasm] -> ergosterol [extracellular]
   Genes: PDR11 or AUS1

3402. ergosterol transport (reversible)
   ergosterol [cytoplasm] -> ergosterol [cell envelope]
   Genes: PDR11 or AUS1

3403. ergosterol transport
   ergosterol [cell envelope] -> ergosterol [cytoplasm]
   Genes: PDR11 or AUS1

3404. ergosterol transport (reversible)
   ergosterol [cytoplasm] -> ergosterol [endoplasmic reticulum]

3405. ergosterol transport
   ergosterol [endoplasmic reticulum] -> ergosterol [cytoplasm]

3406. ergosterol transport, ER-ER membrane
   ergosterol [endoplasmic reticulum] -> ergosterol [endoplasmic reticulum membrane]

3407. ergosterol transport, ER-ER membrane (reversible)
   ergosterol [endoplasmic reticulum membrane] -> ergosterol [endoplasmic reticulum]

3408. ethanolamine transport
   ethanolamine [extracellular] -> ethanolamine [cytoplasm]
   Genes: HNM1

3409. ethanolamine transport (reversible)
   ethanolamine [cytoplasm] -> ethanolamine [extracellular]
   Genes: HNM1

3410. folic acid transport
   folate [extracellular] -> folate [cytoplasm]

3411. folic acid transport (reversible)
   folate [cytoplasm] -> folate [extracellular]

3412. glycero-3-phospho-1-inositol transport
   1-(sn-glycero-3-phospho)-1D-myo-inositol [extracellular] -> 1-(sn-glycero-3-phospho)-1D-myo-inositol [cytoplasm]
   Genes: GIT1

3413. glycero-3-phospho-1-inositol transport (reversible)
   1-(sn-glycero-3-phospho)-1D-myo-inositol [cytoplasm] -> 1-(sn-glycero-3-phospho)-1D-myo-inositol [extracellular]
   Genes: GIT1

3414. 1-(sn-glycero-3-phospho)-1D-myo-inositol transport, cell envelope-cytoplasm (reversible)
   1-(sn-glycero-3-phospho)-1D-myo-inositol [cytoplasm] -> 1-(sn-glycero-3-phospho)-1D-myo-inositol [cell envelope]
   Genes: GIT1

3415. 1-(sn-glycero-3-phospho)-1D-myo-inositol transport, cell envelope-cytoplasm
   1-(sn-glycero-3-phospho)-1D-myo-inositol [cell envelope] -> 1-(sn-glycero-3-phospho)-1D-myo-inositol [cytoplasm]
   Genes: GIT1

3416. glycero-3-phosphocholine transport
   sn-glycero-3-phosphocholine [extracellular] -> sn-glycero-3-phosphocholine [cytoplasm]
   Genes: GIT1

3417. glycero-3-phosphocholine transport (reversible)
   sn-glycero-3-phosphocholine [cytoplasm] -> sn-glycero-3-phosphocholine [extracellular]
   Genes: GIT1

3418. sn-glycero-3-phosphocholine transport, ER membrane-cytoplasm (reversible)
   sn-glycero-3-phosphocholine [cytoplasm] -> sn-glycero-3-phosphocholine [endoplasmic reticulum membrane]

3419. sn-glycero-3-phosphocholine transport, ER membrane-cytoplasm
   sn-glycero-3-phosphocholine [endoplasmic reticulum membrane] -> sn-glycero-3-phosphocholine [cytoplasm]

3420. sn-glycero-3-phosphocholine transport, cell envelope-cytoplasm (reversible)
   sn-glycero-3-phosphocholine [cytoplasm] -> sn-glycero-3-phosphocholine [cell envelope]
   Genes: GIT1

3421. sn-glycero-3-phosphocholine transport, cell envelope-cytoplasm
   sn-glycero-3-phosphocholine [cell envelope] -> sn-glycero-3-phosphocholine [cytoplasm]
   Genes: GIT1

3422. guanine transport
   guanine [extracellular] + H+ [extracellular] -> guanine [cytoplasm] + H+ [cytoplasm]
   Genes: FCY2 or FCY21 or FCY22 or TPN1

3423. guanine transport
   guanine [cytoplasm] -> guanine [mitochondrion]

3424. guanine transport (reversible)
   guanine [mitochondrion] -> guanine [cytoplasm]

3425. guanine transport (reversible)
   guanine [cytoplasm] + H+ [cytoplasm] -> guanine [extracellular] + H+ [extracellular]
   Genes: FCY2 or FCY21 or FCY22 or TPN1

3426. isopentenyl diphosphate transport
   isopentenyl diphosphate [cytoplasm] -> isopentenyl diphosphate [mitochondrion]

3427. isopentenyl diphosphate transport (reversible)
   isopentenyl diphosphate [mitochondrion] -> isopentenyl diphosphate [cytoplasm]

3428. L-arganine transport
   H+ [extracellular] + L-arginine [extracellular] -> H+ [cytoplasm] + L-arginine [cytoplasm]
   Genes: CAN1 or GAP1 or ALP1

3429. L-arganine transport
   H+ [vacuole] + L-arginine [cytoplasm] -> H+ [cytoplasm] + L-arginine [vacuole]
   Genes: YPQ1 or VBA2

3430. Probable vacuolar amino acid transporter YPQ3 (PQ-loop repeat-containing protein 3) (Protein RTC2) (Restriction of telomere capping protein 2)
   L-arginine [vacuole] -> L-arginine [cytoplasm]
   Genes: RTC2 or YPQ2
   Note: NOTES: added after new annotation (PR #142)

3431. arginine transport
   H+ [cytoplasm] + L-arginine [cytoplasm] -> H+ [mitochondrion] + L-arginine [mitochondrion]
   Genes: RTC2

3432. L-arganine transport (reversible)
   H+ [cytoplasm] + L-arginine [cytoplasm] -> H+ [extracellular] + L-arginine [extracellular]
   Genes: CAN1 or GAP1 or ALP1

3433. Probable vacuolar amino acid transporter YPQ3 (PQ-loop repeat-containing protein 3) (Protein RTC2) (Restriction of telomere capping protein 2) (reversible)
   L-arginine [cytoplasm] -> L-arginine [vacuole]
   Genes: RTC2 or YPQ2
   Note: NOTES: added after new annotation (PR #142)

3434. ATP:L-arginine Nomega-phosphotransferase (reversible), EC 2.7.3.3
   ATP + L-arginine -> ADP + H+ + N(omega)-phospho-L-arginine  (cytoplasm)
   Note: NOTES: added after the Biolog update (PR #149); rhea:22940;N(omega)-phospho-L-arginine_P Source

3435. ATP:L-arginine Nomega-phosphotransferase, EC 2.7.3.3
   ADP + H+ + N(omega)-phospho-L-arginine -> ATP + L-arginine  (cytoplasm)
   Note: NOTES: added after the Biolog update (PR #149); rhea:22940;N(omega)-phospho-L-arginine_P Source

3436. L-arginine phosphate transport in/out via proton symport (reversible)
   H+ [cytoplasm] + N(omega)-phospho-L-arginine [cytoplasm] -> H+ [extracellular] + N(omega)-phospho-L-arginine [extracellular]
   Note: NOTES: added after the Biolog update (PR #149); seed:rxn05502;N(omega)-phospho-L-arginine_P Source

3437. L-arginine phosphate transport in/out via proton symport
   H+ [extracellular] + N(omega)-phospho-L-arginine [extracellular] -> H+ [cytoplasm] + N(omega)-phospho-L-arginine [cytoplasm]
   Note: NOTES: added after the Biolog update (PR #149); seed:rxn05502;N(omega)-phospho-L-arginine_P Source

3438. L-asparagine transport
   H+ [extracellular] + L-asparagine [extracellular] -> H+ [cytoplasm] + L-asparagine [cytoplasm]
   Genes: AGP1 or GNP1 or GAP1 or DIP5

3439. L-asparagine transport
   H+ [vacuole] + L-asparagine [cytoplasm] -> H+ [cytoplasm] + L-asparagine [vacuole]
   Genes: AVT1

3440. asparagine transport
   L-asparagine [cytoplasm] -> L-asparagine [mitochondrion]
   Genes: GNP1

3441. L-asparagine transport (reversible)
   H+ [cytoplasm] + L-asparagine [cytoplasm] -> H+ [extracellular] + L-asparagine [extracellular]
   Genes: AGP1 or GNP1 or GAP1 or DIP5

3442. L-asparaginase (arm)
   H2O + L-asparagine -> pmet_r_0680  (extracellular)
   Genes: ASP3-1 or ASP3-2 or ASP3-3 or ASP3-4

3443. L-aspartate transport
   H+ [vacuole] + L-aspartate [vacuole] -> H+ [cytoplasm] + L-aspartate [cytoplasm]
   Genes: AVT6

3444. L-glutamate transport
   H+ [vacuole] + L-glutamate [vacuole] -> H+ [cytoplasm] + L-glutamate [cytoplasm]
   Genes: AVT6

3445. L-histidine transport, vacuolar
   H+ [vacuole] + L-histidine [cytoplasm] -> H+ [cytoplasm] + L-histidine [vacuole]
   Genes: YPQ1 or VBA2 or VBA3 or VBA1

3446. Probable vacuolar amino acid transporter YPQ3 (PQ-loop repeat-containing protein 3) (Protein RTC2) (Restriction of telomere capping protein 2)
   L-histidine [vacuole] -> L-histidine [cytoplasm]
   Genes: RTC2 or YPQ2
   Note: NOTES: added after new annotation (PR #142)

3447. L-histidine transport, mitochondrial
   L-histidine [cytoplasm] -> L-histidine [mitochondrion]
   Genes: RTC2

3448. L-histidine transport (reversible)
   H+ [cytoplasm] + L-histidine [cytoplasm] -> H+ [extracellular] + L-histidine [extracellular]
   Genes: TAT1 or HIP1 or GAP1

3449. L-histidine transport
   H+ [extracellular] + L-histidine [extracellular] -> H+ [cytoplasm] + L-histidine [cytoplasm]
   Genes: TAT1 or HIP1 or GAP1

3450. Probable vacuolar amino acid transporter YPQ3 (PQ-loop repeat-containing protein 3) (Protein RTC2) (Restriction of telomere capping protein 2) (reversible)
   L-histidine [cytoplasm] -> L-histidine [vacuole]
   Genes: RTC2 or YPQ2
   Note: NOTES: added after new annotation (PR #142)

3451. L-leucine transport, vacuoluar
   H+ [vacuole] + L-leucine [cytoplasm] -> H+ [cytoplasm] + L-leucine [vacuole]
   Genes: AVT1

3452. L-leucine transport
   H+ [extracellular] + L-leucine [extracellular] -> H+ [cytoplasm] + L-leucine [cytoplasm]
   Genes: BAP2 or TAT1 or AGP1 or BAP3 or GNP1 or GAP1

3453. L-leucine transport (reversible)
   H+ [cytoplasm] + L-leucine [cytoplasm] -> H+ [extracellular] + L-leucine [extracellular]
   Genes: BAP2 or TAT1 or AGP1 or BAP3 or GNP1 or GAP1

3454. L-lysine transport
   H+ [vacuole] + L-lysine [cytoplasm] -> H+ [cytoplasm] + L-lysine [vacuole]
   Genes: YPQ1 or VBA2 or VBA3 or VBA1

3455. Probable vacuolar amino acid transporter YPQ3 (PQ-loop repeat-containing protein 3) (Protein RTC2) (Restriction of telomere capping protein 2)
   L-lysine [vacuole] -> L-lysine [cytoplasm]
   Genes: RTC2 or YPQ2
   Note: NOTES: added after new annotation (PR #142)

3456. lysine transport
   L-lysine [cytoplasm] -> L-lysine [mitochondrion]
   Genes: RTC2

3457. L-lysine transport (reversible)
   H+ [cytoplasm] + L-lysine [cytoplasm] -> H+ [extracellular] + L-lysine [extracellular]
   Genes: GAP1 or LYP1

3458. L-lysine transport
   H+ [extracellular] + L-lysine [extracellular] -> H+ [cytoplasm] + L-lysine [cytoplasm]
   Genes: GAP1 or LYP1

3459. Probable vacuolar amino acid transporter YPQ3 (PQ-loop repeat-containing protein 3) (Protein RTC2) (Restriction of telomere capping protein 2) (reversible)
   L-lysine [cytoplasm] -> L-lysine [vacuole]
   Genes: RTC2 or YPQ2
   Note: NOTES: added after new annotation (PR #142)

3460. L-phenylalanine transport
   H+ [extracellular] + L-phenylalanine [extracellular] -> H+ [cytoplasm] + L-phenylalanine [cytoplasm]
   Genes: BAP2 or AGP1 or BAP3 or GAP1 or TAT2

3461. phenylalanine transport
   L-phenylalanine [cytoplasm] -> L-phenylalanine [mitochondrion]

3462. L-phenylalanine transport (reversible)
   H+ [cytoplasm] + L-phenylalanine [cytoplasm] -> H+ [extracellular] + L-phenylalanine [extracellular]
   Genes: BAP2 or AGP1 or BAP3 or GAP1 or TAT2

3463. L-proline transport
   H+ [extracellular] + L-proline [extracellular] -> H+ [cytoplasm] + L-proline [cytoplasm]
   Genes: GAP1 or PUT4

3464. L-proline transport
   L-proline [cytoplasm] -> L-proline [mitochondrion]

3465. L-proline transport (reversible)
   L-proline [mitochondrion] -> L-proline [cytoplasm]

3466. L-proline transport (reversible)
   H+ [cytoplasm] + L-proline [cytoplasm] -> H+ [extracellular] + L-proline [extracellular]
   Genes: GAP1 or PUT4

3467. L-serine transport
   H+ [extracellular] + L-serine [extracellular] -> H+ [cytoplasm] + L-serine [cytoplasm]
   Genes: AGP1 or GNP1 or AGP3 or GAP1 or DIP5 or TMS1

3468. L-serine transport
   L-serine [cytoplasm] -> L-serine [endoplasmic reticulum]
   Genes: GAP1

3469. L-serine transport (reversible)
   L-serine [endoplasmic reticulum] -> L-serine [cytoplasm]
   Genes: GAP1

3470. serine transport
   L-serine [cytoplasm] -> L-serine [mitochondrion]
   Genes: GNP1

3471. serine transport (reversible)
   L-serine [mitochondrion] -> L-serine [cytoplasm]
   Genes: GNP1

3472. L-serine transport, cytoplasm-ER membrane
   L-serine [cytoplasm] -> L-serine [endoplasmic reticulum membrane]
   Genes: GAP1

3473. L-serine transport, cytoplasm-ER membrane (reversible)
   L-serine [endoplasmic reticulum membrane] -> L-serine [cytoplasm]
   Genes: GAP1